# RNA biosynthesis > RNA polymerase II-dependent transcription > transcription co-activation > MEDIATOR complex > regulatory kinase module > component MED12

Organism: Beta vulgaris subsp. vulgaris
Source: MapMan bin assignment (MapMan store resource 534)

Genes assigned to this bin (1):
- bv1_004650_scxk

Identifier: 15.3.4.4.4.1
Parent bin: RNA biosynthesis > RNA polymerase II-dependent transcription > transcription co-activation > MEDIATOR complex > regulatory kinase module
